Tetrahydrofolate interconversion in Roseimicrobium gellanilyticum

Class: One-carbon metabolism. Proteins placed by automatic annotation (unreviewed entries).

Member: glycine hydroxymethyltransferase (EC 2.1.2.1). Genes: glyA (DES53_107175, A0A366HFK0), glyA (DES53_105178, A0A366HLG0)
  (6R)-5,10-methylene-5,6,7,8-tetrahydrofolate + glycine + H2O = (6S)-5,6,7,8-tetrahydrofolate + L-serine [RHEA:15481]
Member: methylenetetrahydrofolate reductase (NADH) (EC 1.5.1.54); methylenetetrahydrofolate reductase [NAD(P)H] (EC 1.5.1.20). Genes: DES53_10198 (A0A366HSP7)
  (6S)-5-methyl-5,6,7,8-tetrahydrofolate + NAD(+) = (6R)-5,10-methylene-5,6,7,8-tetrahydrofolate + NADH + H(+) [RHEA:19821]
Member: methenyltetrahydrofolate cyclohydrolase (EC 3.5.4.9); methylenetetrahydrofolate dehydrogenase (NADP(+)) (EC 1.5.1.5). Genes: folD (DES53_113129, A0A366H7N3)
  (6R)-5,10-methenyltetrahydrofolate + H2O = (6R)-10-formyltetrahydrofolate + H(+) [RHEA:23700]
  (6R)-5,10-methylene-5,6,7,8-tetrahydrofolate + NADP(+) = (6R)-5,10-methenyltetrahydrofolate + NADPH [RHEA:22812]
